Chorismate biosynthesis in Saccharicrinis fermentans DSM 9555 = JCM 21142

Class: Metabolic intermediate biosynthesis. Proteins placed by automatic annotation (unreviewed entries).

Sub-pathway: chorismate from D-erythrose 4-phosphate and phosphoenolpyruvate
Step 1 of 7: 3-deoxy-7-phosphoheptulonate synthase (EC 2.5.1.54). Genes: JCM21142_1644 (W7YHH4)
  D-erythrose 4-phosphate + phosphoenolpyruvate + H2O = 7-phospho-2-dehydro-3-deoxy-D-arabino-heptonate + phosphate [RHEA:14717]
Step 3 of 7: 3-dehydroquinate dehydratase (EC 4.2.1.10). Genes: aroQ (JCM21142_72749, W7YNQ1)
  3-dehydroquinate = 3-dehydroshikimate + H2O [RHEA:21096]
Step 6 of 7: 3-phosphoshikimate 1-carboxyvinyltransferase (EC 2.5.1.19). Genes: aroA (JCM21142_52266, W7Y7G6)
  3-phosphoshikimate + phosphoenolpyruvate = 5-O-(1-carboxyvinyl)-3-phosphoshikimate + phosphate [RHEA:21256]

Not placed at a step:
Other members. Genes: JCM21142_83259 (W7Y0U4)
